Organism: Citrullus lanatus subsp. vulgaris cv. Charleston Gray
Source: WatermelonCyc enzyme list, placed on PMN pathways by enzyme name (computationally predicted pathway/genome database)

Reaction steps:
1. UDP-β-L-rhamnose + pelargonidin-3-O-β-D-glucoside => pelargonidin-3-O-rutinoside + UDP + H+ (EC 2.4.1.-)
   no enzyme is linked to this step in the database
2. UDP-α-D-glucose + pelargonidin-3-O-rutinoside => pelargonidin-3-O-rutinoside-5-O-β-D-glucoside + UDP + H+ (EC 2.4.1.116)
   no enzyme is linked to this step in the database
3. pelargonidin-3-O-β-D-glucoside + UDP-α-D-glucose => pelargonidin-3,5-di-O-β-D-glucoside + UDP (EC 2.4.1)
   no enzyme is linked to this step in the database
4. pelargonidin-3-O-β-D-glucoside + malonyl-CoA => pelargonidin-3-O-(6-O-malonyl-β-D-glucoside) + coenzyme A (EC 2.3.1.171)
   no enzyme is linked to this step in the database
5. pelargonidin-3-O-β-D-glucoside + (E)-caffeoyl-CoA => pelargonidin 3-O-β-D-caffeoylglucoside + pelargonidin 3-O-β-D-caffeoylglucoside + coenzyme A (EC 2.3.1)
   no enzyme is linked to this step in the database
6. (E)-4-coumaroyl-CoA + pelargonidin-3-O-β-D-glucoside => pelargonidin 3-O-β-D-p-coumaroylglucoside + coenzyme A (EC 2.3.1.-)
   enzyme: anthocyanidin 3-O-glucoside 6''-O-acyltransferase, encoded by CLCG00G002800, CLCG08G017420, CLCG06G001610

Genes (3): CLCG00G002800, CLCG08G017420, CLCG06G001610

This is the pathway pelargonidin conjugates biosynthesis

Identifier: PWY-5139
Pathway class: Anthocyanin Biosynthesis
Part of: superpathway of anthocyanin biosynthesis (from pelargonidin 3-O-glucoside)
Linked pathways: pelargonidin-3,5-di-O-β-D-glucoside -> salvianin biosynthesis
Expected taxonomic range: Magnoliopsida
Expected taxonomic range: Magnoliopsida
References: PMID 10066805, 10845463, 12481098, 11905966, 751641, 680134

Summary (from the reference record of this pathway):
General background: Anthocyanins are produced in two distinguished sets of reactions, the first one (early-stage) leading to the first stable anthocyanidin, i.e. anthocyanidin-3-O-glucosides (anthocyanin biosynthesis) and the second one (late-stage) comprising further modification of those compounds such as glycosylation, acylation and methylation (this pathway). These late-stage reactions are concerned with fine adjustment for a variety of floral color which is diverse and less understood than the steps involved in the early-stage reactions [PMID 10066805] [PMID 10845463]. The decoration of pelargonidin (this pathway) is typical for a variety of plants such as Perilla frutescens, Verbena hybrida, Silene dioica [PMID 10066805] and Dahlia variabilis [PMID 12481098]. Many of the above mentioned plants are characterized by anthocyanins that are intermediately 5-O-glucosylated. About the pathway: All the modifications of the anthocyanidin-3-O-glucosides contribute to the stability of the anthocyanins and/or the refinement of the colors which appear in flowers and fruits. The 5-O-glucosylation of anthocyanidin-3-O-glucosides, catalyzed by the anthocyanin 5-O-glucosyltransferase (5-GT) does not significantly change the color of anthocyanins but is important for further modification of anthocyanin molecules [PMID 11905966] [PMID 10066805]. It has been discussed that these modifications increase the stability and color variation towards purple hues by inter- and intramolecular stacking of the anthocyanins with polyphenols. A significant contribution to intensification of color and color shift towards blue is accomplished by aromatic acylation with hydroxycinnamic acids of the anthocyanin molecules due to a bathochromic shift. The enzyme catalyzing this step, anthocyanin 3-O-glucoside-6"-O-acyltransferase has been characterized in Perilla frutescens [PMID 10845463]. The exact metabolic succession of aromatic acylation (C-ring 3-position, A-ring 5-position) of the anthocyanin glucosides (mono-, diglucoside) is not known and may depend on the species involved (compare salvianin biosynthesis and gentiodelphin biosynthesis). The other type of acylation that commonly contributes to furnish anthocyanins and many other secondary metabolites, i.e. aliphatic acylation, such as malonylation is thought to enhance pigment solubility in water, protect the anthocyanins from enzymatic degradation and facilitates the uptake of anthocyanins into vacuoles. The malonylation of anthocyanins, for instance catalyzed by the anthocyanidin 3-O-glucoside-6"-O-malonyltransferase [PMID 12481098] generally occurs under strict regiocontrol during the late stage of their biosynthesis. Other modifications of the anthocyanins involve further glycosylations catalyzed by anthocyanidin 3-O-glucoside-6"-O-rhamnosyltransferase and anthocyanidin 3-O-rutinoside-5-O-glucosyltransferase [PMID 751641]. Rhamnosylation appears to be a frequent step altering the structure of compounds and the nucleoside has been shown to be produced in plants, e.g. in red campion [PMID 680134].
